A KEGG organism pathway
Organism: Caldicellulosiruptor naganoensis (Prokaryotes > Bacteria > other Bacillota > Caldicellulosiruptor)
Genes are placed on KEGG's reference pathway by orthology. The organism may not use every step.
Only part of this genome's gene assignments is listed here.

Reactions
Putrescine => Spermidine. S-Adenosylmethioninamine + Putrescine <=> 5'-Methylthioadenosine + Spermidine (R01920, EC 2.5.1.16). Catalysed by spermidine synthase: speE (OTJ99_001418).
Cadaverine => Aminopropylcadaverine. S-Adenosylmethioninamine + Cadaverine <=> 5'-Methylthioadenosine + Aminopropylcadaverine (R08359, EC 2.5.1.16). Catalysed by spermidine synthase: speE.

The pathway described above: Glutathione metabolism - Caldicellulosiruptor naganoensis
KEGG pathway cnag00480
Class: Metabolism > Metabolism of other amino acids
